Solute transport > carrier-mediated transport > MOP superfamily > MATE family > metabolite transporter (EDS5)
Zostera marina, MapMan bin assignment (PLAZA 5.0)

Identifier: 24.2.4.1.2
Parent bin: Solute transport > carrier-mediated transport > MOP superfamily > MATE family

Genes assigned to this bin (1):
- Zosma05g30400
